MapMan bin: Cell cycle organisation > organellar DNA replication > DNA primase and helicase (TWINKLE)
Species: Oropetium thomaeum
Database: MapMan bin assignment (PLAZA 5.0)
Identifier: 13.5.2
Parent bin: Cell cycle organisation > organellar DNA replication

Genes assigned to this bin (1):
- Ot_Chr2_g15620
